Riboflavin biosynthesis in Aspergillus sydowii CBS 593.65

Class: Cofactor biosynthesis. Proteins placed by automatic annotation (unreviewed entries).

Sub-pathway: 2-hydroxy-3-oxobutyl phosphate from D-ribulose 5-phosphate
Step 1 of 1: 3,4-dihydroxy-2-butanone-4-phosphate synthase (EC 4.1.99.12). Genes: ASPSYDRAFT_148868 (A0A1L9TJP1)
  D-ribulose 5-phosphate = (2S)-2-hydroxy-3-oxobutyl phosphate + formate + H(+) [RHEA:18457]

Sub-pathway: riboflavin from 2-hydroxy-3-oxobutyl phosphate and 5-amino-6-(D-ribitylamino)uracil
Step 1 of 2: 6,7-dimethyl-8-ribityllumazine synthase (EC 2.5.1.78). Genes: ASPSYDRAFT_848850 (A0A1L9TJ11)
  (2S)-2-hydroxy-3-oxobutyl phosphate + 5-amino-6-(D-ribitylamino)uracil = 6,7-dimethyl-8-(1-D-ribityl)lumazine + phosphate + 2 H2O + H(+) [RHEA:26152]
